MapMan bin: Protein homeostasis > ubiquitin-proteasome system > N-degron pathways > Arg/N-degron pathway > Arg/N-recognin activities > type-I-residues E3 ubiquitin ligase (PRT6)
Species: Fragaria vesca
Database: MapMan bin assignment (PLAZA 5.0)
Identifier: 19.2.1.2.2.1
Parent bin: Protein homeostasis > ubiquitin-proteasome system > N-degron pathways > Arg/N-degron pathway > Arg/N-recognin activities

Genes assigned to this bin (1):
- FvH4_6g13660
